Protein homeostasis > autophagy > phagophore expansion > ATG8-binding cargo receptor activities > cargo receptor protein (ATI1/2)
Cucumis sativus L., MapMan bin assignment (PLAZA 5.0)

Identifier: 19.3.3.1.1
Parent bin: Protein homeostasis > autophagy > phagophore expansion > ATG8-binding cargo receptor activities

Genes assigned to this bin (1):
- CsaV3_3G008850
